Cell cycle organisation > DNA replication > maturation > ribonuclease H2 complex
Secale cereale, MapMan bin assignment (PLAZA 5.0)

Identifier: 13.2.4.1
Parent bin: Cell cycle organisation > DNA replication > maturation
Child terms with annotated genes: Cell cycle organisation > DNA replication > maturation > ribonuclease H2 complex > subunit A (1); Cell cycle organisation > DNA replication > maturation > ribonuclease H2 complex > subunit B (1); Cell cycle organisation > DNA replication > maturation > ribonuclease H2 complex > subunit C (2)

Cell cycle organisation > DNA replication > maturation > ribonuclease H2 complex > subunit A (1):
- GWHGASIY025305

Cell cycle organisation > DNA replication > maturation > ribonuclease H2 complex > subunit B (1):
- GWHGASIY009318

Cell cycle organisation > DNA replication > maturation > ribonuclease H2 complex > subunit C (2):
- GWHGASIY031353
- GWHGASIY031355
